A KEGG organism pathway
Organism: Solilutibacter oculi (Prokaryotes > Bacteria > other Gammaproteobacteria > Solilutibacter)
Derived from the reference map by orthology, which does not show that the pathway is active here.
Only part of this genome's gene assignments is listed here.

Reaction sequence 1
(1) Malonyl-[acyl-carrier protein] => Malonyl-[acp] methyl ester. S-Adenosyl-L-methionine + Malonyl-[acyl-carrier protein] <=> S-Adenosyl-L-homocysteine + Malonyl-[acp] methyl ester (R09543, EC 2.1.1.197). Catalysed by malonyl-CoA O-methyltransferase: DCD74_10820.
(2) Malonyl-[acp] methyl ester => 3-Ketoglutaryl-[acp] methyl ester. Malonyl-[acp] methyl ester + Malonyl-[acyl-carrier protein] <=> 3-Ketoglutaryl-[acp] methyl ester + CO2 + Acyl-carrier protein (R10115, EC 2.3.1.179, 2.3.1.41). Catalysed by 3-oxoacyl-[acyl-carrier-protein] synthase I: DCD74_09960, DCD74_10430; 3-oxoacyl-[acyl-carrier-protein] synthase II: fabF (DCD74_02880).
(3) 3-Ketoglutaryl-[acp] methyl ester => 3-Hydroxyglutaryl-[acp] methyl ester. 3-Ketoglutaryl-[acp] methyl ester + NADPH + H+ <=> 3-Hydroxyglutaryl-[acp] methyl ester + NADP+ (R10116, EC 1.1.1.100). Catalysed by 3-oxoacyl-[acyl-carrier protein] reductase: fabG (DCD74_02870), DCD74_03965, DCD74_10450.
(4) 3-Hydroxyglutaryl-[acp] methyl ester => Enoylglutaryl-[acp] methyl ester. 3-Hydroxyglutaryl-[acp] methyl ester <=> Enoylglutaryl-[acp] methyl ester + H2O (R10117, EC 4.2.1.59). Catalysed by 3-hydroxyacyl-[acyl-carrier-protein] dehydratase: fabZ (DCD74_06385).
(5) Enoylglutaryl-[acp] methyl ester => Glutaryl-[acp] methyl ester. Enoylglutaryl-[acp] methyl ester + NADPH + H+ <=> Glutaryl-[acp] methyl ester + NADP+ (R10118, EC 1.3.1.10). Catalysed by enoyl-[acyl-carrier protein] reductase I: DCD74_02740.
(6) Glutaryl-[acp] methyl ester => 3-Ketopimeloyl-[acp] methyl ester. Glutaryl-[acp] methyl ester + Malonyl-[acyl-carrier protein] <=> 3-Ketopimeloyl-[acp] methyl ester + CO2 + Acyl-carrier protein (R10119, EC 2.3.1.179, 2.3.1.41). Catalysed by 3-oxoacyl-[acyl-carrier-protein] synthase I: DCD74_09960, DCD74_10430; 3-oxoacyl-[acyl-carrier-protein] synthase II: fabF.
(7) 3-Ketopimeloyl-[acp] methyl ester => 3-Hydroxypimeloyl-[acp] methyl ester. 3-Ketopimeloyl-[acp] methyl ester + NADPH + H+ <=> 3-Hydroxypimeloyl-[acp] methyl ester + NADP+ (R10120, EC 1.1.1.100). Catalysed by 3-oxoacyl-[acyl-carrier protein] reductase: fabG, DCD74_03965, DCD74_10450.
(8) 3-Hydroxypimeloyl-[acp] methyl ester => Enoylpimeloyl-[acp] methyl ester. 3-Hydroxypimeloyl-[acp] methyl ester <=> Enoylpimeloyl-[acp] methyl ester + H2O (R10121, EC 4.2.1.59). Catalysed by 3-hydroxyacyl-[acyl-carrier-protein] dehydratase: fabZ.
(9) Enoylpimeloyl-[acp] methyl ester => Pimeloyl-[acyl-carrier protein] methyl ester. Enoylpimeloyl-[acp] methyl ester + NADPH + H+ <=> Pimeloyl-[acyl-carrier protein] methyl ester + NADP+ (R10122, EC 1.3.1.10). Catalysed by enoyl-[acyl-carrier protein] reductase I: DCD74_02740.
(10) Pimeloyl-[acyl-carrier protein] methyl ester => Pimeloyl-[acyl-carrier protein]. Pimeloyl-[acyl-carrier protein] methyl ester + H2O <=> Pimeloyl-[acyl-carrier protein] + Methanol (R09725, EC 3.1.1.85). Catalysed by pimeloyl-[acyl-carrier protein] methyl ester esterase: bioH (DCD74_10825).

Reaction sequence 2 (genes listed for only part of it)
(1) Pimeloyl-[acyl-carrier protein] => 8-Amino-7-oxononanoate. Pimeloyl-[acyl-carrier protein] + L-Alanine <=> 8-Amino-7-oxononanoate + Acyl-carrier protein + CO2 (R10124, EC 2.3.1.47). Catalysed by 8-amino-7-oxononanoate synthase: bioF (DCD74_10835).
(2) New starting compound: Pimeloyl-CoA => 8-Amino-7-oxononanoate. Pimeloyl-CoA + L-Alanine <=> 8-Amino-7-oxononanoate + CoA + CO2 (R03210, EC 2.3.1.47). Catalysed by 8-amino-7-oxononanoate synthase: bioF.
(3) 8-Amino-7-oxononanoate => 7,8-Diaminononanoate. S-Adenosyl-L-methionine + 8-Amino-7-oxononanoate <=> S-Adenosyl-4-methylthio-2-oxobutanoate + 7,8-Diaminononanoate (R03231, EC 2.6.1.62). Catalysed by adenosylmethionine---8-amino-7-oxononanoate aminotransferase: DCD74_00960.
(4) 7,8-Diaminononanoate => Dethiobiotin. Reaction R03182.
(5) Dethiobiotin => Biotin. Dethiobiotin + Sulfur donor + 2 S-Adenosyl-L-methionine + 2 e- + 2 H+ <=> Biotin + 2 L-Methionine + 2 5'-Deoxyadenosine (R01078, EC 2.8.1.6). Catalysed by biotin synthase: bioB (DCD74_10840).

Further reactions
Biotin => Biotinyl-5'-AMP. ATP + Biotin <=> Diphosphate + Biotinyl-5'-AMP (R01074, EC 6.3.4.15). Catalysed by BirA family transcriptional regulator, biotin operon repressor / biotin---[acetyl-CoA-carboxylase] ligase: DCD74_08755.
Biotinyl-5'-AMP => Holo-[carboxylase]. Biotinyl-5'-AMP + Apo-[carboxylase] <=> AMP + Holo-[carboxylase] (R05145, EC 6.3.4.15). Catalysed by BirA family transcriptional regulator, biotin operon repressor / biotin---[acetyl-CoA-carboxylase] ligase: DCD74_08755.

This pathway is Biotin metabolism - Solilutibacter oculi.
KEGG pathway lue00780
Class: Metabolism > Metabolism of cofactors and vitamins

Modules complete in this genome
Pimeloyl-ACP biosynthesis, BioC-BioH pathway, malonyl-ACP => pimeloyl-ACP (M00572)
